External stimuli response > pathogen > effector-triggered immunity (ETI) network > immunity suppressor protein (SOBER/TIPSY)
Musa acuminata, MapMan bin assignment (PLAZA 5.0)

Identifier: 26.9.2.6
Parent bin: External stimuli response > pathogen > effector-triggered immunity (ETI) network

Genes assigned to this bin (1):
- Ma01_g00390
